Redox homeostasis > thiol-based redox regulation > peroxiredoxin activities > typical 2-Cys peroxiredoxin (2-CysPrx)
Beta vulgaris subsp. vulgaris, MapMan bin assignment (MapMan store resource 534)

Identifier: 10.4.2.1
Parent bin: Redox homeostasis > thiol-based redox regulation > peroxiredoxin activities

Genes assigned to this bin (1):
- bv7_158280_rcod
